# Lysine biosynthesis - Acinetobacter corruptisaponis
KEGG pathway acot00300
Organism: Acinetobacter corruptisaponis (Prokaryotes > Bacteria > other Gammaproteobacteria > Acinetobacter)
The steps and any description are KEGG's general ones. This genome's genes are matched to them by orthology.
Only part of this genome's gene assignments is listed here.
Class: Metabolism > Amino acid metabolism

Lysine biosynthesis, succinyl-DAP pathway, aspartate => lysine (module M00016, complete in this genome)
Step 1: L-Aspartate => 4-Phospho-L-aspartate. Reaction R00480.
Step 2: 4-Phospho-L-aspartate => L-Aspartate 4-semialdehyde. L-Aspartate 4-semialdehyde + Orthophosphate + NADP+ <=> 4-Phospho-L-aspartate + NADPH + H+ (R02291, EC 1.2.1.11). Catalysed by aspartate-semialdehyde dehydrogenase: asd (QLH32_08510).
Step 3: L-Aspartate 4-semialdehyde => (2S,4S)-4-Hydroxy-2,3,4,5-tetrahydrodipicolinate. L-Aspartate 4-semialdehyde + Pyruvate <=> (2S,4S)-4-Hydroxy-2,3,4,5-tetrahydrodipicolinate + H2O (R10147, EC 4.3.3.7). Catalysed by 4-hydroxy-tetrahydrodipicolinate synthase: dapA (QLH32_11270).
Step 4: (2S,4S)-4-Hydroxy-2,3,4,5-tetrahydrodipicolinate => 2,3,4,5-Tetrahydrodipicolinate. 2,3,4,5-Tetrahydrodipicolinate + NAD+ + H2O <=> (2S,4S)-4-Hydroxy-2,3,4,5-tetrahydrodipicolinate + NADH + H+ (R04198, EC 1.17.1.8). Catalysed by 4-hydroxy-tetrahydrodipicolinate reductase: dapB (QLH32_11160). Alternatively: 2,3,4,5-Tetrahydrodipicolinate + NADP+ + H2O <=> (2S,4S)-4-Hydroxy-2,3,4,5-tetrahydrodipicolinate + NADPH + H+ (R04199, EC 1.17.1.8). Catalysed by 4-hydroxy-tetrahydrodipicolinate reductase: dapB.
Step 5: 2,3,4,5-Tetrahydrodipicolinate => N-Succinyl-2-L-amino-6-oxoheptanedioate. Succinyl-CoA + 2,3,4,5-Tetrahydrodipicolinate + H2O <=> CoA + N-Succinyl-2-L-amino-6-oxoheptanedioate (R04365, EC 2.3.1.117). Catalysed by 2,3,4,5-tetrahydropyridine-2,6-dicarboxylate N-succinyltransferase: dapD (QLH32_16795).
Step 6: N-Succinyl-2-L-amino-6-oxoheptanedioate <=> N-Succinyl-LL-2,6-diaminoheptanedioate. N-Succinyl-LL-2,6-diaminoheptanedioate + 2-Oxoglutarate <=> N-Succinyl-2-L-amino-6-oxoheptanedioate + L-Glutamate (R04475, EC 2.6.1.17). Catalysed by N-succinyldiaminopimelate aminotransferase: dapC (QLH32_00790).
Step 7: N-Succinyl-LL-2,6-diaminoheptanedioate => LL-2,6-Diaminoheptanedioate. N-Succinyl-LL-2,6-diaminoheptanedioate + H2O <=> Succinate + LL-2,6-Diaminoheptanedioate (R02734, EC 3.5.1.18). Catalysed by succinyl-diaminopimelate desuccinylase: dapE (QLH32_07375).
Step 8: LL-2,6-Diaminoheptanedioate <=> meso-2,6-Diaminoheptanedioate (R02735, EC 5.1.1.7). Catalysed by diaminopimelate epimerase: dapF (QLH32_16460).
Step 9: meso-2,6-Diaminoheptanedioate => L-Lysine. meso-2,6-Diaminoheptanedioate <=> L-Lysine + CO2 (R00451, EC 4.1.1.20). Catalysed by diaminopimelate decarboxylase: lysA (QLH32_16455).

Further reactions
- meso-2,6-Diaminoheptanedioate => UDP-N-acetylmuramoyl-L-alanyl-gamma-D-glutamyl-meso-2,6-diaminopimelate. ATP + UDP-N-acetylmuramoyl-L-alanyl-D-glutamate + meso-2,6-Diaminoheptanedioate <=> ADP + Orthophosphate + UDP-N-acetylmuramoyl-L-alanyl-gamma-D-glutamyl-meso-2,6-diaminopimelate (R02788, EC 6.3.2.13). Catalysed by UDP-N-acetylmuramoyl-L-alanyl-D-glutamate--2,6-diaminopimelate ligase: QLH32_12360.
- UDP-N-acetylmuramoyl-L-alanyl-gamma-D-glutamyl-meso-2,6-diaminopimelate => UDP-N-acetylmuramoyl-L-alanyl-D-glutamyl-6-carboxy-L-lysyl-D-alanyl-D-alanine. ATP + UDP-N-acetylmuramoyl-L-alanyl-gamma-D-glutamyl-meso-2,6-diaminopimelate + D-Alanyl-D-alanine <=> ADP + Orthophosphate + UDP-N-acetylmuramoyl-L-alanyl-D-glutamyl-6-carboxy-L-lysyl-D-alanyl-D-alanine (R04617, EC 6.3.2.10). Catalysed by UDP-N-acetylmuramoyl-tripeptide--D-alanyl-D-alanine ligase: murF (QLH32_12365).

Modules complete in this genome
- Lysine biosynthesis, succinyl-DAP pathway, aspartate => lysine (M00016)
